Pyrimidine catabolism in Facklamia languida CCUG 37842
Subsystem of AGORA2 Facklamia languida CCUG 37842, a genome-scale metabolic model of Facklamia languida CCUG 37842, version 2.01. It holds 6 reactions and 4 genes.

reaction | equation | compartment | EC | gene rule | PMID
DCYTD: Deoxycytidine Deaminase | Deoxycytidine + Water + proton -> Deoxyuridine + Ammonium | cytosol | 3.5.4.5 | HMPREF9708_RS01095 | -
DUTPDP: DUTP Diphosphatase | dUTP + Water -> dUMP + proton + Diphosphate | cytosol | 3.6.1.-, 3.6.1.23, 3.6.1.9 | HMPREF9708_RS03400 | -
NTD1: 5-Nucleotidase (dUMP) | dUMP + Water -> Deoxyuridine + hydrogenphosphate | cytosol | 3.1.3.5, 3.1.3.89 | HMPREF9708_RS06120 | -
CYTD: Cytidine Deaminase | Cytidine + Water + proton -> Ammonium + Uridine | cytosol | 3.5.4.5 | HMPREF9708_RS01095 | -
PYNP2r: Pyrimidine-Nucleoside Phosphorylase (Uracil) | hydrogenphosphate + Uridine <-> alpha-D-Ribose 1-phosphate + uracil | cytosol | 2.4.2.2, 2.4.2.3 | HMPREF9708_RS04675 | -
PYNP1r: pyrimidine nucleoside phosphorylase cytosine | cytosine + alpha-D-Ribose 1-phosphate <-> Cytidine + hydrogenphosphate | cytosol | 2.4.2.2 | HMPREF9708_RS04675 | -